EMBL GEMs Amycolatopsis benzoatilytica AK 16 65: Threonine and Lysine Metabolism
Organism: Amycolatopsis benzoatilytica AK 16 65
13 reactions and 20 genes.
The model file names no subsystems; reactions are grouped by the subsystem or pathway that their identifiers have in BiGG, VMH, KEGG or MetaCyc, so a group may be only a fragment of its pathway.

reaction | equation | compartment | EC | gene rule | PMID
Aspartate kinase | L-Aspartate + ATP <=> 4-Phospho-L-aspartate + ADP | cytosol | 2.7.2.4 | WP_020664138.1 | -
Aspartate-semialdehyde dehydrogenase | L-Aspartate 4-semialdehyde + Nicotinamide adenine dinucleotide phosphate + Phosphate <=> 4-Phospho-L-aspartate + H+ + Nicotinamide adenine dinucleotide phosphate - reduced | cytosol | 1.2.1.11 | WP_020664139.1 | -
L-allo-threonine dehydrogenase | L-Allo-threonine + Nicotinamide adenine dinucleotide phosphate <=> L-2-Amino-3-oxobutanoate + H+ + Nicotinamide adenine dinucleotide phosphate - reduced | cytosol | 1.1.1.381 | WP_020658541.1 or WP_034288937.1 | -
Homoserine dehydrogenase (NADPH) | L-Homoserine + Nicotinamide adenine dinucleotide phosphate <=> L-Aspartate 4-semialdehyde + H+ + Nicotinamide adenine dinucleotide phosphate - reduced | cytosol | 1.1.1.3 | WP_051124858.1 | -
Dihydrodipicolinate synthase | L-Aspartate 4-semialdehyde + Pyruvate => 2,3-Dihydrodipicolinate + H+ + 2 H2O | cytosol | - | WP_020658459.1 or WP_020658768.1 or WP_020660681.1 or WP_020661602.1 | -
Dihydrodipicolinate reductase (NADPH) | 2,3-Dihydrodipicolinate + H+ + Nicotinamide adenine dinucleotide phosphate - reduced => Nicotinamide adenine dinucleotide phosphate + 2,3,4,5-Tetrahydrodipicolinate | cytosol | 1.3.1.26 | WP_020660694.1 | -
Tetrahydrodipicolinate succinylase | H2O + Succinyl-CoA + 2,3,4,5-Tetrahydrodipicolinate => Coenzyme A + N-Succinyl-2-L-amino-6-oxoheptanedioate | cytosol | 2.3.1.117 | WP_027928044.1 | -
Succinyldiaminopimelate transaminase | 2-Oxoglutarate + N-Succinyl-LL-2,6-diaminoheptanedioate <=> L-Glutamate + N-Succinyl-2-L-amino-6-oxoheptanedioate | cytosol | 2.6.1.17 | WP_020662489.1 or WP_020662994.1 | -
Homoserine kinase | ATP + L-Homoserine => ADP + H+ + O-Phospho-L-homoserine | cytosol | 2.7.1.39 | WP_020657280.1 | -
Threonine synthase | H2O + O-Phospho-L-homoserine => Phosphate + L-Threonine | cytosol | 4.2.3.1 | WP_020657279.1 or WP_020660962.1 | -
Succinyl-diaminopimelate desuccinylase | H2O + N-Succinyl-LL-2,6-diaminoheptanedioate => LL-2,6-Diaminoheptanedioate + Succinate | cytosol | 3.5.1.18 | WP_020662483.1 | -
Diaminopimelate epimerase | LL-2,6-Diaminoheptanedioate <=> Meso-2,6-Diaminoheptanedioate | cytosol | 5.1.1.7 | WP_020657788.1 | -
Diaminopimelate decarboxylase | Meso-2,6-Diaminoheptanedioate + H+ => CO2 + L-Lysine | cytosol | 4.1.1.20 | WP_020657277.1 or WP_020664050.1 | -

Genes: WP_020664139.1, WP_020664138.1, WP_020658541.1, WP_034288937.1, WP_020657277.1, WP_020664050.1, WP_020657788.1, WP_020660694.1, WP_020658459.1, WP_020658768.1, WP_020660681.1, WP_020661602.1, WP_051124858.1, WP_020657280.1, WP_020662483.1, WP_020662489.1, WP_020662994.1, WP_027928044.1, WP_020657279.1, WP_020660962.1